Organism: Vibrio casei. Proteins placed by automatic annotation (unreviewed entries).

Member: glucuronate isomerase (EC 5.3.1.12). Genes: uxaC (CIK83_12935, A0A368LJL6)
  D-glucuronate = D-fructuronate [RHEA:13049]
  aldehydo-D-galacturonate = keto-D-tagaturonate [RHEA:27702]
Member: mannonate dehydratase (EC 4.2.1.8). Genes: uxuA (CIK83_12905, A0A368LHV7)
  D-mannonate = 2-dehydro-3-deoxy-D-gluconate + H2O [RHEA:20097]
Member: glucuronate isomerase (EC 5.3.1.12). Genes: uxaC (CIK83_10935, A0A368LGW5)
  aldehydo-D-galacturonate = keto-D-tagaturonate [RHEA:27702]
  D-glucuronate = D-fructuronate [RHEA:13049]

Pathway: pentose and glucuronate interconversion (carbohydrate metabolism) in Vibrio casei.
